Pathway: Lipoic acid metabolism - Paenibacillus donghaensis
KEGG pathway pdh00785
Organism: Paenibacillus donghaensis (Prokaryotes > Bacteria > Bacilli > Paenibacillus)
Genes are placed on KEGG's reference pathway by orthology. The organism may not use every step.
Class: Metabolism > Metabolism of cofactors and vitamins

Pyruvate oxidation, pyruvate => acetyl-CoA (module M00307, complete in this genome)
1. Pyruvate + Thiamin diphosphate => 2-(alpha-Hydroxyethyl)thiamine diphosphate. Pyruvate + Thiamin diphosphate <=> 2-(alpha-Hydroxyethyl)thiamine diphosphate + CO2 (R00014, EC 1.2.4.1). Catalysed by pyruvate dehydrogenase E1 component subunit alpha: pdhA (B9T62_14520); pyruvate dehydrogenase E1 component subunit beta: B9T62_14515.
2. 2-(alpha-Hydroxyethyl)thiamine diphosphate + Enzyme N6-(lipoyl)lysine <=> [Dihydrolipoyllysine-residue acetyltransferase] S-acetyldihydrolipoyllysine + Thiamin diphosphate (R03270, EC 1.2.4.1). Catalysed by pyruvate dehydrogenase E1 component subunit alpha: pdhA; pyruvate dehydrogenase E1 component subunit beta: B9T62_14515.
3. [Dihydrolipoyllysine-residue acetyltransferase] S-acetyldihydrolipoyllysine => Acetyl-CoA + Enzyme N6-(dihydrolipoyl)lysine. Acetyl-CoA + Enzyme N6-(dihydrolipoyl)lysine <=> CoA + [Dihydrolipoyllysine-residue acetyltransferase] S-acetyldihydrolipoyllysine (R02569, EC 2.3.1.12). Catalysed by pyruvate dehydrogenase E2 component (dihydrolipoyllysine-residue acetyltransferase): B9T62_14510.
Alternative to steps 1-3: Pyruvate => Acetyl-CoA. Pyruvate + CoA + NAD+ <=> Acetyl-CoA + CO2 + NADH + H+ (R00209, EC 1.2.1.104). Catalysed by pyruvate dehydrogenase E1 component subunit alpha: pdhA; pyruvate dehydrogenase E1 component subunit beta: B9T62_14515; dihydrolipoyl dehydrogenase: lpdA (B9T62_21090), lpdA (B9T62_14505); pyruvate dehydrogenase E2 component (dihydrolipoyllysine-residue acetyltransferase): B9T62_14510. Alternatively: 2 Reduced ferredoxin + Acetyl-CoA + CO2 + 2 H+ <=> 2 Oxidized ferredoxin + Pyruvate + CoA (R01196, EC 1.2.7.1). Catalysed by pyruvate ferredoxin oxidoreductase alpha subunit: B9T62_15945; pyruvate ferredoxin oxidoreductase gamma subunit: B9T62_15950.
4. Enzyme N6-(dihydrolipoyl)lysine <=> Enzyme N6-(lipoyl)lysine. Enzyme N6-(dihydrolipoyl)lysine + NAD+ <=> Enzyme N6-(lipoyl)lysine + NADH + H+ (R07618, EC 1.8.1.4). Catalysed by dihydrolipoyl dehydrogenase: lpdA.

Lipoic acid biosynthesis, plants and bacteria, octanoyl-ACP => dihydrolipoyl-E2/H (module M00881, complete in this genome)
1. Octanoyl-[acp] => [Lipoyl-carrier protein E2]-N6-octanoyl-L-lysine. Octanoyl-[acp] + Lipoyl-carrier protein E2 <=> [Lipoyl-carrier protein E2]-N6-octanoyl-L-lysine + Acyl-carrier protein (R12427, EC 2.3.1.181). Catalysed by lipoyl(octanoyl) transferase: B9T62_21070.
2. [Lipoyl-carrier protein E2]-N6-octanoyl-L-lysine => Enzyme N6-(dihydrolipoyl)lysine. [Lipoyl-carrier protein E2]-N6-octanoyl-L-lysine + [Fe-S] cluster scaffold protein carrying a [4Fe-4S]2+ cluster + 2 S-Adenosyl-L-methionine + 2 Reduced [2Fe-2S] ferredoxin + 8 H+ <=> Enzyme N6-(dihydrolipoyl)lysine + [Fe-S] cluster scaffold protein + 2 Hydrogen sulfide + 4 Fe2+ + 2 L-Methionine + 2 5'-Deoxyadenosine + 2 Oxidized [2Fe-2S] ferredoxin (R12423, EC 2.8.1.8). Catalysed by lipoyl synthase: lipA (B9T62_26435).
3. From the substrate of step 1: Octanoyl-[acp] => [Glycine cleavage system H]-N6-octanoyl-L-lysine. Octanoyl-[acp] + Glycine cleavage system H <=> [Glycine cleavage system H]-N6-octanoyl-L-lysine + Acyl-carrier protein (R12428, EC 2.3.1.181). Catalysed by lipoyl(octanoyl) transferase: B9T62_21070.
4. [Glycine cleavage system H]-N6-octanoyl-L-lysine => Dihydrolipoylprotein. [Glycine cleavage system H]-N6-octanoyl-L-lysine + [Fe-S] cluster scaffold protein carrying a [4Fe-4S]2+ cluster + 2 S-Adenosyl-L-methionine + 2 Reduced [2Fe-2S] ferredoxin + 8 H+ <=> Dihydrolipoylprotein + [Fe-S] cluster scaffold protein + 2 Hydrogen sulfide + 4 Fe2+ + 2 L-Methionine + 2 5'-Deoxyadenosine + 2 Oxidized [2Fe-2S] ferredoxin (R12424, EC 2.8.1.8). Catalysed by lipoyl synthase: lipA.

Glycine cleavage system (module M00621, complete in this genome)
1. Glycine + Lipoylprotein <=> [Protein]-S8-aminomethyldihydrolipoyllysine + CO2 (R03425, EC 1.4.4.2). Catalysed by glycine cleavage system P protein (glycine dehydrogenase) subunit 1: B9T62_29060; glycine cleavage system P protein (glycine dehydrogenase) subunit 2: B9T62_29065.
2. [Protein]-S8-aminomethyldihydrolipoyllysine + Tetrahydrofolate <=> Dihydrolipoylprotein + 5,10-Methylenetetrahydrofolate + Ammonia (R04125, EC 2.1.2.10). Catalysed by glycine cleavage system T protein (aminomethyltransferase): gcvT (B9T62_29055).
3. Dihydrolipoylprotein <=> Lipoylprotein. Dihydrolipoylprotein + NAD+ <=> Lipoylprotein + NADH + H+ (R03815, EC 1.8.1.4). Catalysed by dihydrolipoyl dehydrogenase: lpdA.
4. From the substrate of step 2: Glycine + Tetrahydrofolate => Ammonia + 5,10-Methylenetetrahydrofolate. Glycine + Tetrahydrofolate + NAD+ <=> 5,10-Methylenetetrahydrofolate + Ammonia + CO2 + NADH + H+ (R01221, EC 1.4.1.27). Catalysed by glycine cleavage system P protein (glycine dehydrogenase) subunit 1: B9T62_29060; glycine cleavage system P protein (glycine dehydrogenase) subunit 2: B9T62_29065; dihydrolipoyl dehydrogenase: lpdA; glycine cleavage system T protein (aminomethyltransferase): gcvT; glycine cleavage system H protein: gcvH (B9T62_29050).

Further reactions
Dihydrolipoylprotein => Enzyme N6-(dihydrolipoyl)lysine. Dihydrolipoylprotein + Lipoyl-carrier protein E2 <=> Glycine cleavage system H + Enzyme N6-(dihydrolipoyl)lysine (R12432, EC 2.3.1.204). Catalysed by lipoyl-[GcvH]:protein N-lipoyltransferase: B9T62_35040.
Links Enzyme N6-(dihydrolipoyl)lysine + 2-Methylpropanoyl-CoA and [Dihydrolipoyllysine-residue (2-methylpropanoyl)transferase] S-(2-methylpropanoyl)dihydrolipoyllysine. 2-Methylpropanoyl-CoA + Enzyme N6-(dihydrolipoyl)lysine <=> CoA + [Dihydrolipoyllysine-residue (2-methylpropanoyl)transferase] S-(2-methylpropanoyl)dihydrolipoyllysine (R02662, EC 2.3.1.168). Catalysed by 2-oxoisovalerate dehydrogenase E2 component (dihydrolipoyl transacylase): B9T62_21075.
Links Enzyme N6-(dihydrolipoyl)lysine + (S)-2-Methylbutanoyl-CoA and [Dihydrolipoyllysine-residue (2-methylpropanoyl)transferase] S-(2-methylbutanoyl)dihydrolipoyllysine. (S)-2-Methylbutanoyl-CoA + Enzyme N6-(dihydrolipoyl)lysine <=> CoA + [Dihydrolipoyllysine-residue (2-methylpropanoyl)transferase] S-(2-methylbutanoyl)dihydrolipoyllysine (R03174, EC 2.3.1.168). Catalysed by 2-oxoisovalerate dehydrogenase E2 component (dihydrolipoyl transacylase): B9T62_21075.
Links Enzyme N6-(dihydrolipoyl)lysine + 3-Methylbutanoyl-CoA and [Dihydrolipoyllysine-residue (2-methylpropanoyl)transferase] S-(3-methylbutanoyl)dihydrolipoyllysine. 3-Methylbutanoyl-CoA + Enzyme N6-(dihydrolipoyl)lysine <=> CoA + [Dihydrolipoyllysine-residue (2-methylpropanoyl)transferase] S-(3-methylbutanoyl)dihydrolipoyllysine (R04097, EC 2.3.1.168). Catalysed by 2-oxoisovalerate dehydrogenase E2 component (dihydrolipoyl transacylase): B9T62_21075.
2-Oxoglutarate + Thiamin diphosphate => 3-Carboxy-1-hydroxypropyl-ThPP. 2-Oxoglutarate + Thiamin diphosphate <=> 3-Carboxy-1-hydroxypropyl-ThPP + CO2 (R00621, EC 1.2.4.2). Catalysed by 2-oxoglutarate dehydrogenase E1 component: B9T62_33925.
3-Carboxy-1-hydroxypropyl-ThPP + Enzyme N6-(lipoyl)lysine <=> [Dihydrolipoyllysine-residue succinyltransferase] S-succinyldihydrolipoyllysine + Thiamin diphosphate (R03316, EC 1.2.4.2). Catalysed by 2-oxoglutarate dehydrogenase E1 component: B9T62_33925.
Links Thiamin diphosphate + 3-Methyl-2-oxobutanoic acid and 2-Methyl-1-hydroxypropyl-ThPP. 3-Methyl-2-oxobutanoic acid + Thiamin diphosphate <=> 2-Methyl-1-hydroxypropyl-ThPP + CO2 (R07599, EC 1.2.4.4). Catalysed by 2-oxoisovalerate dehydrogenase E1 component subunit alpha: B9T62_21085; 2-oxoisovalerate dehydrogenase E1 component subunit beta: B9T62_21080.
Links 2-Methyl-1-hydroxypropyl-ThPP + Enzyme N6-(lipoyl)lysine and Thiamin diphosphate + [Dihydrolipoyllysine-residue (2-methylpropanoyl)transferase] S-(2-methylpropanoyl)dihydrolipoyllysine. 2-Methyl-1-hydroxypropyl-ThPP + Enzyme N6-(lipoyl)lysine <=> [Dihydrolipoyllysine-residue (2-methylpropanoyl)transferase] S-(2-methylpropanoyl)dihydrolipoyllysine + Thiamin diphosphate (R07600, EC 1.2.4.4). Catalysed by 2-oxoisovalerate dehydrogenase E1 component subunit alpha: B9T62_21085; 2-oxoisovalerate dehydrogenase E1 component subunit beta: B9T62_21080.
Links Thiamin diphosphate + 4-Methyl-2-oxopentanoate and 3-Methyl-1-hydroxybutyl-ThPP. 4-Methyl-2-oxopentanoate + Thiamin diphosphate <=> 3-Methyl-1-hydroxybutyl-ThPP + CO2 (R07601, EC 1.2.4.4). Catalysed by 2-oxoisovalerate dehydrogenase E1 component subunit alpha: B9T62_21085; 2-oxoisovalerate dehydrogenase E1 component subunit beta: B9T62_21080.
Links 3-Methyl-1-hydroxybutyl-ThPP + Enzyme N6-(lipoyl)lysine and Thiamin diphosphate + [Dihydrolipoyllysine-residue (2-methylpropanoyl)transferase] S-(3-methylbutanoyl)dihydrolipoyllysine. 3-Methyl-1-hydroxybutyl-ThPP + Enzyme N6-(lipoyl)lysine <=> [Dihydrolipoyllysine-residue (2-methylpropanoyl)transferase] S-(3-methylbutanoyl)dihydrolipoyllysine + Thiamin diphosphate (R07602, EC 1.2.4.4). Catalysed by 2-oxoisovalerate dehydrogenase E1 component subunit alpha: B9T62_21085; 2-oxoisovalerate dehydrogenase E1 component subunit beta: B9T62_21080.
Links Thiamin diphosphate + (S)-3-Methyl-2-oxopentanoic acid and 2-Methyl-1-hydroxybutyl-ThPP. (S)-3-Methyl-2-oxopentanoic acid + Thiamin diphosphate <=> 2-Methyl-1-hydroxybutyl-ThPP + CO2 (R07603, EC 1.2.4.4). Catalysed by 2-oxoisovalerate dehydrogenase E1 component subunit alpha: B9T62_21085; 2-oxoisovalerate dehydrogenase E1 component subunit beta: B9T62_21080.
Links 2-Methyl-1-hydroxybutyl-ThPP + Enzyme N6-(lipoyl)lysine and Thiamin diphosphate + [Dihydrolipoyllysine-residue (2-methylpropanoyl)transferase] S-(2-methylbutanoyl)dihydrolipoyllysine. 2-Methyl-1-hydroxybutyl-ThPP + Enzyme N6-(lipoyl)lysine <=> [Dihydrolipoyllysine-residue (2-methylpropanoyl)transferase] S-(2-methylbutanoyl)dihydrolipoyllysine + Thiamin diphosphate (R07604, EC 1.2.4.4). Catalysed by 2-oxoisovalerate dehydrogenase E1 component subunit alpha: B9T62_21085; 2-oxoisovalerate dehydrogenase E1 component subunit beta: B9T62_21080.
[Dihydrolipoyllysine-residue succinyltransferase] S-glutaryldihydrolipoyllysine => Enzyme N6-(dihydrolipoyl)lysine + Glutaryl-CoA. Glutaryl-CoA + Enzyme N6-(dihydrolipoyl)lysine <=> CoA + [Dihydrolipoyllysine-residue succinyltransferase] S-glutaryldihydrolipoyllysine (R02571, EC 2.3.1.61). Catalysed by 2-oxoglutarate dehydrogenase E2 component (dihydrolipoamide succinyltransferase): B9T62_33920.
[Dihydrolipoyllysine-residue succinyltransferase] S-succinyldihydrolipoyllysine => Succinyl-CoA + Enzyme N6-(dihydrolipoyl)lysine. Succinyl-CoA + Enzyme N6-(dihydrolipoyl)lysine <=> CoA + [Dihydrolipoyllysine-residue succinyltransferase] S-succinyldihydrolipoyllysine (R02570, EC 2.3.1.61). Catalysed by 2-oxoglutarate dehydrogenase E2 component (dihydrolipoamide succinyltransferase): B9T62_33920.
(R)-Lipoate => Lipoyl-AMP. ATP + (R)-Lipoate <=> Diphosphate + Lipoyl-AMP (R07770, EC 6.3.1.20). Catalysed by lipoate---protein ligase: B9T62_01450.
Octanoic acid => [Lipoyl-carrier protein E2]-N6-octanoyl-L-lysine. ATP + Octanoic acid + Lipoyl-carrier protein E2 <=> [Lipoyl-carrier protein E2]-N6-octanoyl-L-lysine + AMP + Diphosphate (R12429, EC 6.3.1.20). Catalysed by lipoate---protein ligase: B9T62_01450.
(R)-Lipoate => Lipoylprotein. ATP + (R)-Lipoate + Glycine cleavage system H <=> Lipoylprotein + AMP + Diphosphate (R12433, EC 6.3.1.20). Catalysed by lipoate---protein ligase: B9T62_01450.
Dihydrolipoate => Dihydrolipoyl-AMP. ATP + Dihydrolipoate <=> Dihydrolipoyl-AMP + Diphosphate (R12434). Catalysed by lipoate---protein ligase: B9T62_01450.
(R)-Lipoate => Enzyme N6-(lipoyl)lysine. ATP + (R)-Lipoate + Lipoyl-carrier protein E2 <=> Enzyme N6-(lipoyl)lysine + AMP + Diphosphate (R12449, EC 6.3.1.20). Catalysed by lipoate---protein ligase: B9T62_01450.

Modules complete in this genome
Glycine cleavage system (M00621)
Pyruvate oxidation, pyruvate => acetyl-CoA (M00307)
Lipoic acid biosynthesis, plants and bacteria, octanoyl-ACP => dihydrolipoyl-E2/H (M00881)
